Organism: Croceicoccus marinus. Proteins placed by automatic annotation (unreviewed entries).

Sub-pathway: thiamine phosphate from 4-amino-2-methyl-5-diphosphomethylpyrimidine and 4-methyl-5-(2-phosphoethyl)-thiazole
Step 1 of 1: thiamine phosphate synthase (EC 2.5.1.3). Genes: thiE (A9D14_05140, A0A1Z1FAG1)
  4-methyl-5-(2-phosphooxyethyl)-thiazole + 4-amino-2-methyl-5-(diphosphooxymethyl)pyrimidine + H(+) = thiamine phosphate + diphosphate [RHEA:22328]
  2-[(2R,5Z)-2-carboxy-4-methylthiazol-5(2H)-ylidene]ethyl phosphate + 4-amino-2-methyl-5-(diphosphooxymethyl)pyrimidine + 2 H(+) = thiamine phosphate + CO2 + diphosphate [RHEA:47844]
  2-(2-carboxy-4-methylthiazol-5-yl)ethyl phosphate + 4-amino-2-methyl-5-(diphosphooxymethyl)pyrimidine + 2 H(+) = thiamine phosphate + CO2 + diphosphate [RHEA:47848]

Sub-pathway: thiamine diphosphate from thiamine phosphate
Step 1 of 1: thiamine-phosphate kinase (EC 2.7.4.16). Genes: thiL (A9D14_01705, A0A1Z1F8K9)
  thiamine phosphate + ATP = thiamine diphosphate + ADP [RHEA:15913]

Not placed at a step:
Member: phosphomethylpyrimidine synthase (EC 4.1.99.17). Genes: thiC (A9D14_09325, A0A1Z1FC67)
  5-amino-1-(5-phospho-beta-D-ribosyl)imidazole + S-adenosyl-L-methionine = 4-amino-2-methyl-5-(phosphooxymethyl)pyrimidine + CO + 5'-deoxyadenosine + formate + L-methionine + 3 H(+) [RHEA:24840]
Member: thiazole synthase (EC 2.8.1.10). Genes: thiG (A9D14_13355, A0A1Z1FE10)
  [ThiS sulfur-carrier protein]-C-terminal-Gly-aminoethanethioate + 2-iminoacetate + 1-deoxy-D-xylulose 5-phosphate = [ThiS sulfur-carrier protein]-C-terminal Gly-Gly + 2-[(2R,5Z)-2-carboxy-4-methylthiazol-5(2H)-ylidene]ethyl phosphate + 2 H2O + H(+) [RHEA:26297]
Other members. Genes: A9D14_10890 (A0A1Z1FD01)

Pathway: thiamine diphosphate biosynthesis (cofactor biosynthesis) in Croceicoccus marinus.
